Glycerophospholipid metabolism in Bifidobacterium commune R 52791
Subsystem of EMBL GEMs Bifidobacterium commune R 52791, a genome-scale metabolic model of Bifidobacterium commune R 52791. It holds 41 reactions and 3 genes.
The model file names no subsystems; reactions are grouped by the subsystem or pathway that their identifiers have in BiGG, VMH, KEGG or MetaCyc, so a group may be only a fragment of its pathway.

1. 2-acyl-glycerophospho-ethanolamine acyltransferase (n-C12:0) (2AGPEAT120)
   2-Acyl-sn-glycero-3-phosphoethanolamine (n-C12:0) + ATP + Dodecanoate (n-C12:0) => AMP + Phosphatidylethanolamine (didodecanoyl, n-C12:0) + Diphosphate  (cytosol)

2. 2-acyl-glycerophospho-ethanolamine acyltransferase (n-C14:0) (2AGPEAT140)
   2-Acyl-sn-glycero-3-phosphoethanolamine (n-C14:0) + ATP + Tetradecanoate (n-C14:0) => AMP + Phosphatidylethanolamine (ditetradecanoyl, n-C14:0) + Diphosphate  (cytosol)

3. 2-acyl-glycerophospho-ethanolamine acyltransferase (n-C14:1) (2AGPEAT141)
   2-Acyl-sn-glycero-3-phosphoethanolamine (n-C14:1) + ATP + Tetradecenoate (n-C14:1) => AMP + Phosphatidylethanolamine (ditetradec-7-enoyl, n-C14:1) + Diphosphate  (cytosol)

4. 2-acyl-glycerophospho-ethanolamine acyltransferase (n-C16:0) (2AGPEAT160), EC 2.3.1.40
   2-Acyl-sn-glycero-3-phosphoethanolamine (n-C16:0) + ATP + Hexadecanoate (n-C16:0) => AMP + Phosphatidylethanolamine (dihexadecanoyl, n-C16:0) + Diphosphate  (cytosol)

5. 2-acyl-glycerophospho-ethanolamine acyltransferase (n-C16:1) (2AGPEAT161)
   2-Acyl-sn-glycero-3-phosphoethanolamine (n-C16:1) + ATP + Hexadecenoate (n-C16:1) => AMP + Phosphatidylethanolamine (dihexadec-9enoyl, n-C16:1) + Diphosphate  (cytosol)

6. 2-acyl-glycerophospho-ethanolamine acyltransferase (n-C18:0) (2AGPEAT180), EC 2.3.1.40
   2-Acyl-sn-glycero-3-phosphoethanolamine (n-C18:0) + ATP + Octadecanoate (n-C18:0) => AMP + Phosphatidylethanolamine (dioctadecanoyl, n-C18:0) + Diphosphate  (cytosol)

7. 2-acyl-glycerophospho-ethanolamine acyltransferase (n-C18:1) (2AGPEAT181)
   2-Acyl-sn-glycero-3-phosphoethanolamine (n-C18:1) + ATP + Octadecenoate (n-C18:1) => AMP + Phosphatidylethanolamine (dioctadec-11-enoyl, n-C18:1) + Diphosphate  (cytosol)

8. 2-acyl-glycerophospho-glycerol acyltransferase (n-C12:0) (2AGPGAT120)
   2-Acyl-sn-glycero-3-phosphoglycerol (n-C12:0) + ATP + Dodecanoate (n-C12:0) => AMP + Phosphatidylglycerol (didodecanoyl, n-C12:0) + Diphosphate  (cytosol)

9. 2-acyl-glycerophospho-glycerol acyltransferase (n-C14:0) (2AGPGAT140)
   2-Acyl-sn-glycero-3-phosphoglycerol (n-C14:0) + ATP + Tetradecanoate (n-C14:0) => AMP + Phosphatidylglycerol (ditetradecanoyl, n-C14:0) + Diphosphate  (cytosol)

10. 2-acyl-glycerophospho-glycerol acyltransferase (n-C14:1) (2AGPGAT141)
   2-Acyl-sn-glycero-3-phosphoglycerol (n-C14:1) + ATP + Tetradecenoate (n-C14:1) => AMP + Phosphatidylglycerol (ditetradec-7-enoyl, n-C14:1) + Diphosphate  (cytosol)

11. 2-acyl-glycerophospho-glycerol acyltransferase (n-C16:1) (2AGPGAT161)
   2-Acyl-sn-glycero-3-phosphoglycerol (n-C16:1) + ATP + Hexadecenoate (n-C16:1) => AMP + Phosphatidylglycerol (dihexadec-9-enoyl, n-C16:1) + Diphosphate  (cytosol)

12. 2-acyl-glycerophospho-glycerol acyltransferase (n-C18:0) (2AGPGAT180)
   2-Acyl-sn-glycero-3-phosphoglycerol (n-C18:0) + ATP + Octadecanoate (n-C18:0) => AMP + Phosphatidylglycerol (dioctadecanoyl, n-C18:0) + Diphosphate  (cytosol)

13. 2-acyl-glycerophospho-glycerol acyltransferase (n-C18:1) (2AGPGAT181)
   2-Acyl-sn-glycero-3-phosphoglycerol (n-C18:1) + ATP + Octadecenoate (n-C18:1) => AMP + Phosphatidylglycerol (dioctadec-11-enoyl, n-C18:1) + Diphosphate  (cytosol)

14. Glycerol-3-phosphate acyltransferase (C16:0) (G3PAT160), EC 2.3.1.15
   Glycerol 3-phosphate + Palmitoyl-ACP (n-C16:0ACP) => 1-hexadecanoyl-sn-glycerol 3-phosphate + Acyl carrier protein  (cytosol)

15. 1-hexadecanoyl-sn-glycerol 3-phosphate O-acyltransferase (n-C16:0) (AGPAT160), EC 2.3.1.51
   1-hexadecanoyl-sn-glycerol 3-phosphate + Palmitoyl-ACP (n-C16:0ACP) => Acyl carrier protein + 1,2-dihexadecanoyl-sn-glycerol 3-phosphate  (cytosol)
   Genes: WP_091847572.1

16. CDP-diacylglycerol synthetase (n-C16:0) (DASYN160), EC 2.7.7.41
   CTP + H+ + 1,2-dihexadecanoyl-sn-glycerol 3-phosphate => CDP-1,2-dihexadecanoylglycerol + Diphosphate  (cytosol)
   Genes: WP_091847260.1

17. CDP-Diacylglycerol pyrophostatase (n-C16:0) (CDAPPA160), EC 3.6.1.26
   CDP-1,2-dihexadecanoylglycerol + H2O => CMP + 2 H+ + 1,2-dihexadecanoyl-sn-glycerol 3-phosphate  (cytosol)

18. Glycerol-3-phosphate dehydrogenase (NAD) (G3PD1), EC 1.1.1.94
   Glycerol 3-phosphate + Nicotinamide adenine dinucleotide <=> Dihydroxyacetone phosphate + H+ + Nicotinamide adenine dinucleotide - reduced  (cytosol)
   Genes: WP_091848108.1

19. Phospholipase A1 (phosphatidylethanolamine, n-C12:0) (periplasm) (PLIPA1E120pp)
   H2O + Phosphatidylethanolamine (didodecanoyl, n-C12:0) => 2-Acyl-sn-glycero-3-phosphoethanolamine (n-C12:0) + Dodecanoate (n-C12:0) + H+  (periplasm)

20. Phospholipase A1 (phosphatidylethanolamine, n-C14:0) (periplasm) (PLIPA1E140pp)
   H2O + Phosphatidylethanolamine (ditetradecanoyl, n-C14:0) => 2-Acyl-sn-glycero-3-phosphoethanolamine (n-C14:0) + H+ + Tetradecanoate (n-C14:0)  (periplasm)

21. Phospholipase A1 (phosphatidylethanolamine, n-C14:1) (periplasm) (PLIPA1E141pp)
   H2O + Phosphatidylethanolamine (ditetradec-7-enoyl, n-C14:1) => 2-Acyl-sn-glycero-3-phosphoethanolamine (n-C14:1) + H+ + Tetradecenoate (n-C14:1)  (periplasm)

22. Phospholipase A1 (phosphatidylethanolamine, n-C16:0) (periplasm) (PLIPA1E160pp), EC 3.1.1.32
   H2O + Phosphatidylethanolamine (dihexadecanoyl, n-C16:0) => 2-Acyl-sn-glycero-3-phosphoethanolamine (n-C16:0) + H+ + Hexadecanoate (n-C16:0)  (periplasm)

23. Phospholipase A1 (phosphatidylethanolamine, n-C16:1) (periplasm) (PLIPA1E161pp)
   H2O + Phosphatidylethanolamine (dihexadec-9enoyl, n-C16:1) => 2-Acyl-sn-glycero-3-phosphoethanolamine (n-C16:1) + H+ + Hexadecenoate (n-C16:1)  (periplasm)

24. Phospholipase A1 (phosphatidylethanolamine, n-C18:0) (periplasm) (PLIPA1E180pp), EC 3.1.1.32
   H2O + Phosphatidylethanolamine (dioctadecanoyl, n-C18:0) => 2-Acyl-sn-glycero-3-phosphoethanolamine (n-C18:0) + H+ + Octadecanoate (n-C18:0)  (periplasm)

25. Phospholipase A1 (phosphatidylethanolamine, n-C18:1) (periplasm) (PLIPA1E181pp)
   H2O + Phosphatidylethanolamine (dioctadec-11-enoyl, n-C18:1) => 2-Acyl-sn-glycero-3-phosphoethanolamine (n-C18:1) + H+ + Octadecenoate (n-C18:1)  (periplasm)

26. Phospholipase A1 (phosphatidylglycerol, n-C12:0) (periplasm) (PLIPA1G120pp)
   H2O + Phosphatidylglycerol (didodecanoyl, n-C12:0) => 2-Acyl-sn-glycero-3-phosphoglycerol (n-C12:0) + Dodecanoate (n-C12:0) + H+  (periplasm)

27. Phospholipase A1 (phosphatidylglycerol, n-C14:0) (periplasm) (PLIPA1G140pp)
   H2O + Phosphatidylglycerol (ditetradecanoyl, n-C14:0) => 2-Acyl-sn-glycero-3-phosphoglycerol (n-C14:0) + H+ + Tetradecanoate (n-C14:0)  (periplasm)

28. Phospholipase A1 (phosphatidylglycerol, n-C14:1) (periplasm) (PLIPA1G141pp)
   H2O + Phosphatidylglycerol (ditetradec-7-enoyl, n-C14:1) => 2-Acyl-sn-glycero-3-phosphoglycerol (n-C14:1) + H+ + Tetradecenoate (n-C14:1)  (periplasm)

29. Phospholipase A1 (phosphatidylglycerol, n-C16:1) (periplasm) (PLIPA1G161pp)
   H2O + Phosphatidylglycerol (dihexadec-9-enoyl, n-C16:1) => 2-Acyl-sn-glycero-3-phosphoglycerol (n-C16:1) + H+ + Hexadecenoate (n-C16:1)  (periplasm)

30. Phospholipase A1 (phosphatidylglycerol, n-C18:0) (periplasm) (PLIPA1G180pp)
   H2O + Phosphatidylglycerol (dioctadecanoyl, n-C18:0) => 2-Acyl-sn-glycero-3-phosphoglycerol (n-C18:0) + H+ + Octadecanoate (n-C18:0)  (periplasm)

31. Phospholipase A1 (phosphatidylglycerol, n-C18:1) (periplasm) (PLIPA1G181pp)
   H2O + Phosphatidylglycerol (dioctadec-11-enoyl, n-C18:1) => 2-Acyl-sn-glycero-3-phosphoglycerol (n-C18:1) + H+ + Octadecenoate (n-C18:1)  (periplasm)

32. Phospholipase A2 (phosphatidate, n-C16:0) (periplasm) (PLIPA2A160pp), EC 3.1.1.4
   H2O + 1,2-dihexadecanoyl-sn-glycerol 3-phosphate => 1-hexadecanoyl-sn-glycerol 3-phosphate + H+ + Hexadecanoate (n-C16:0)  (periplasm)

33. Lysophospholipase L1 (2-acylglycerophosphotidate, n-C16:0) (periplasm) (LPLIPAL1A160pp), EC 3.1.1.5
   1-hexadecanoyl-sn-glycerol 3-phosphate + H2O => Glycerol 3-phosphate + H+ + Hexadecanoate (n-C16:0)  (periplasm)

34. CDP-Diacylglycerol pyrophostatase (n-C12:0) (CDAPPA120), EC 3.6.1.26
   CDP-1,2-didodecanoylglycerol + H2O => CMP + 2 H+ + 1,2-didodecanoyl-sn-glycerol 3-phosphate  (cytosol)

35. CDP-diacylglycerol synthetase (n-C12:0) (DASYN120), EC 2.7.7.41
   CTP + H+ + 1,2-didodecanoyl-sn-glycerol 3-phosphate => CDP-1,2-didodecanoylglycerol + Diphosphate  (cytosol)
   Genes: WP_091847260.1

36. CDP-Diacylglycerol pyrophostatase (n-C14:0) (CDAPPA140), EC 3.6.1.26
   CDP-1,2-ditetradecanoylglycerol + H2O => CMP + 2 H+ + 1,2-ditetradecanoyl-sn-glycerol 3-phosphate  (cytosol)

37. CDP-diacylglycerol synthetase (n-C14:0) (DASYN140), EC 2.7.7.41
   CTP + H+ + 1,2-ditetradecanoyl-sn-glycerol 3-phosphate => CDP-1,2-ditetradecanoylglycerol + Diphosphate  (cytosol)
   Genes: WP_091847260.1

38. CDP-Diacylglycerol pyrophostatase (n-C14:1) (CDAPPA141), EC 3.6.1.26
   CDP-1,2-ditetradec-7-enoylglycerol + H2O => CMP + 2 H+ + 1,2-ditetradec-7-enoyl-sn-glycerol 3-phosphate  (cytosol)

39. CDP-diacylglycerol synthetase (n-C14:1) (DASYN141), EC 2.7.7.41
   CTP + H+ + 1,2-ditetradec-7-enoyl-sn-glycerol 3-phosphate => CDP-1,2-ditetradec-7-enoylglycerol + Diphosphate  (cytosol)
   Genes: WP_091847260.1

40. CDP-Diacylglycerol pyrophostatase (n-C18:0) (CDAPPA180), EC 3.6.1.26
   CDP-1,2-dioctadecanoylglycerol + H2O => CMP + 2 H+ + 1,2-dioctadecanoyl-sn-glycerol 3-phosphate  (cytosol)

41. CDP-diacylglycerol synthetase (n-C18:0) (DASYN180), EC 2.7.7.41
   CTP + H+ + 1,2-dioctadecanoyl-sn-glycerol 3-phosphate => CDP-1,2-dioctadecanoylglycerol + Diphosphate  (cytosol)
   Genes: WP_091847260.1

Genes: WP_091847572.1, WP_091847260.1, WP_091848108.1